Organism: Jezberella montanilacus. Proteins placed by automatic annotation (unreviewed entries).

Sub-pathway: L-homoserine from L-aspartate
Step 1 of 3: aspartate kinase (EC 2.7.2.4). Genes: BCM14_0924 (A0A2T0XKP0)
  L-aspartate + ATP = 4-phospho-L-aspartate + ADP [RHEA:23776]
Step 2 of 3: aspartate-semialdehyde dehydrogenase (EC 1.2.1.11). Genes: asd (BCM14_2849, A0A2T0XCF5)
  L-aspartate 4-semialdehyde + phosphate + NADP(+) = 4-phospho-L-aspartate + NADPH + H(+) [RHEA:24284]

Sub-pathway: L-methionine from L-homocysteine (MetH route)
Step 1 of 1: methionine synthase (EC 2.1.1.13). Genes: BCM14_1789 (A0A2T0XGN8)
  (6S)-5-methyl-5,6,7,8-tetrahydrofolate + L-homocysteine = (6S)-5,6,7,8-tetrahydrofolate + L-methionine [RHEA:11172]

Sub-pathway: O-succinyl-L-homoserine from L-homoserine
Step 1 of 1: homoserine O-succinyltransferase (EC 2.3.1.46). Genes: metXS (BCM14_2496, A0A2T0XCX5)
  L-homoserine + succinyl-CoA = O-succinyl-L-homoserine + CoA [RHEA:22008]

Not placed at a step:
Other members. Genes: BCM14_2208 (A0A2T0XDP8)

Pathway: L-methionine biosynthesis via de novo pathway (amino-acid biosynthesis) in Jezberella montanilacus.
